Tyrosine metabolism in Flavobacterium psychrophilum JIP02 86
Subsystem of EMBL GEMs Flavobacterium psychrophilum JIP02 86, a genome-scale metabolic model of Flavobacterium psychrophilum JIP02 86. It holds 5 reactions and 4 genes.
The model file names no subsystems; reactions are grouped by the subsystem or pathway that their identifiers have in BiGG, VMH, KEGG or MetaCyc, so a group may be only a fragment of its pathway.

1. 4 Hydroxyphenylpyruvateoxygen oxidoreductase (34HPPOR), EC 1.13.11.27
   3-(4-Hydroxyphenyl)pyruvate + O2 → CO2 + Homogentisate  (cytosol)
   Genes: YP_001295162.1

2. Homogentisateoxygen 1 2 oxidoreductase  decyclizing (HGNTOR), EC 1.13.11.5
   O2 + Homogentisate → H+ + 4 Maleylacetoacetate  (cytosol)
   Genes: YP_001295161.1

3. Maleylacetoacetate isomerase (MACACI), EC 5.2.1.2
   4 Maleylacetoacetate → 4 Fumarylacetoacetate  (cytosol)

4. Fumarylacetoacetase (FUMAC), EC 3.7.1.2
   H2O + 4 Fumarylacetoacetate → Acetoacetate + Fumarate + H+  (cytosol)
   Genes: YP_001295600.1

5. 2-hydroxyhepta-2,4-diene-1,7-dioate isomerase (HHDDI)
   2-Hydroxyhepta-2-4-dienedioate ⇌ 2-Oxohept-3-ene-1,7-dioate  (cytosol)
   Genes: YP_001295931.1